Pathway: Naphthalene degradation - Xanthomonas citri subsp. citri 306
KEGG pathway xct00626
Organism: Xanthomonas citri subsp. citri 306 (Prokaryotes > Bacteria > other Gammaproteobacteria > Xanthomonas)
Genes are placed on KEGG's reference pathway by orthology. The organism may not use every step.
Class: Metabolism > Xenobiotics biodegradation and metabolism

Reactions:
1-Hydroxymethylnaphthalene => 1-Naphthaldehyde. 1-Hydroxymethylnaphthalene + NAD+ <=> 1-Naphthaldehyde + NADH + H+ (R06917, EC 1.1.1.1). Catalysed by S-(hydroxymethyl)glutathione dehydrogenase / alcohol dehydrogenase: J151_00773, J151_00857; alcohol dehydrogenase, propanol-preferring: J151_03008.
(2-Naphthyl)methanol => 2-Naphthaldehyde. (2-Naphthyl)methanol + NAD+ <=> 2-Naphthaldehyde + NADH + H+ (R06927, EC 1.1.1.1). Catalysed by S-(hydroxymethyl)glutathione dehydrogenase / alcohol dehydrogenase: J151_00773, J151_00857; alcohol dehydrogenase, propanol-preferring: J151_03008.
